A KEGG organism pathway
Organism: Monomorium pharaonis (pharaoh ant) (Eukaryotes > Animals > Insects > Hymenoptera)
Projected from a reference pathway through KEGG orthologs, so not all of it need apply to this organism.

Interactions and regulation (reference wiring, genes placed by orthology):
- aos inhibits Egfr.
- Egfr activates drk.
- Sos binds drk.
- Ras85D binds drk.
- Ras85D activates Raf.
- Raf phosphorylates Dsor1.
- Dsor1 phosphorylates rl.
- rl phosphorylates pnt.
- rl inhibits aop.
- pnt inhibits br.

Genes:
- Egfr (105828088): epidermal growth factor receptor [K04361; EC 2.7.10.1]
- drk (105836050): growth factor receptor-bound protein 2 [K04364]
- Sos (105836700): protein son of sevenless isoform X1 [K03099]
- Ras85D (105828993): GTPase HRas [K07827]
- Raf (105840022): raf homolog serine/threonine-protein kinase Raf [K04365; EC 2.7.11.1]
- Dsor1 (105834200): dual specificity mitogen-activated protein kinase kinase dSOR1 isoform X1 [K04368; EC 2.7.12.2]
- rl (105840576): mitogen-activated protein kinase 1 [K04371; EC 2.7.11.24]
- aop (105838086): ets DNA-binding protein pokkuri isoform X2 [K03211]
- pnt (105837877): ETS-like protein pointed isoform X1 [K02678]
- br (105832392): broad-complex core protein isoform X1 [K02174]
- aos (105830675): protein giant-lens [K02104]
- N (105835647): neurogenic locus Notch protein [K02599]
- egh (105837792): beta-1,4-mannosyltransferase egh [K02359; EC 2.4.1.-]
- brn (105835019): beta-1,3-galactosyltransferase brn [K02175; EC 2.4.1.62, 2.4.1.-]
- 118644068: cAMP-regulated phosphoprotein 21-like [K02360]
- orb (105830579): cytoplasmic polyadenylation element-binding protein 1 isoform X1 [K02602]
- orb2 (105836456): cytoplasmic polyadenylation element-binding protein 2 [K02602]
- 105827883: piwi-like protein Siwi [K02156]
- 105832526: piwi-like protein Siwi [K02156]
- AGO3 (105833898): piwi-like protein Ago3 [K02156]
- 105835890: piwi-like protein Siwi isoform X1 [K02156]
- sqd (105829379): RNA-binding protein squid isoform X5 [K03102]
- 105832141: RNA-binding protein squid isoform X1 [K03102]
- 105839554: RNA-binding protein squid isoform X1 [K03102]
- 105837254: CUGBP Elav-like family member 2 isoform X1 [K02177]
- 105828905: formin-2 isoform X1 [K02184]
- spir (105836759): protein spire isoform X1 [K02098]

The pathway described above: Dorso-ventral axis formation - Monomorium pharaonis (pharaoh ant)
KEGG pathway mpha04320
Class: Organismal Systems > Development and regeneration
